# Benzoate degradation - Citrobacter portucalensis
KEGG pathway cpot00362
Organism: Citrobacter portucalensis (Prokaryotes > Bacteria > Enterobacteria > Citrobacter)
The steps and any description are KEGG's general ones. This genome's genes are matched to them by orthology.
Class: Metabolism > Xenobiotics biodegradation and metabolism

[Reactions]
  Cyclohexane-1-carboxylate => trans-4-Hydroxycyclohexanecarboxylate. Cyclohexane-1-carboxylate + 2 Reduced ferredoxin + Oxygen + 2 H+ <=> trans-4-Hydroxycyclohexanecarboxylate + 2 Oxidized ferredoxin + H2O (R13327, EC 1.14.15.40). Catalysed by 3-phenylpropionate/trans-cinnamate dioxygenase ferredoxin reductase component: FOB25_17720; ferredoxin, 2Fe-2S: fdx (FOB25_17870).
  2-Hydroxy-2,4-pentadienoate => 4-Hydroxy-2-oxopentanoate. 2-Hydroxy-2,4-pentadienoate + H2O <=> 4-Hydroxy-2-oxopentanoate (R02601, EC 4.2.1.80). Catalysed by 2-keto-4-pentenoate hydratase: mhpD (FOB25_06045).
  4-Hydroxy-2-oxopentanoate => Acetaldehyde + Pyruvate. Acetaldehyde + Pyruvate <=> 4-Hydroxy-2-oxopentanoate (R00750, EC 4.1.3.39). Catalysed by 4-hydroxy 2-oxovalerate aldolase: dmpG (FOB25_06035).
  Acetaldehyde <=> Acetyl-CoA. Acetaldehyde + CoA + NAD+ <=> Acetyl-CoA + NADH + H+ (R00228, EC 1.2.1.10). Catalysed by acetaldehyde dehydrogenase: FOB25_06040.
  2-Hydroxymuconate <=> gamma-Oxalocrotonate (R03966, EC 5.3.2.6). Catalysed by 4-oxalocrotonate tautomerase: pptA (FOB25_23235).
  3-Oxoadipyl-CoA => Succinyl-CoA + Acetyl-CoA. Succinyl-CoA + Acetyl-CoA <=> CoA + 3-Oxoadipyl-CoA (R00829, EC 2.3.1.16). Catalysed by acetyl-CoA acyltransferase: fadA (FOB25_10785), fadI (FOB25_18620).
  3-Carboxy-cis,cis-muconate => 2-Carboxy-2,5-dihydro-5-oxofuran-2-acetate. 2-Carboxy-2,5-dihydro-5-oxofuran-2-acetate <=> 3-Carboxy-cis,cis-muconate (R03307, EC 5.5.1.2). Catalysed by 3-carboxy-cis,cis-muconate cycloisomerase: FOB25_16585.
  2-Carboxy-2,5-dihydro-5-oxofuran-2-acetate <=> 2-Oxo-2,3-dihydrofuran-5-acetate. 2-Carboxy-2,5-dihydro-5-oxofuran-2-acetate <=> 2-Oxo-2,3-dihydrofuran-5-acetate + CO2 (R03470, EC 4.1.1.44). Catalysed by 4-carboxymuconolactone decarboxylase: FOB25_22695.
  3-Hydroxypimeloyl-CoA => 3-Oxopimeloyl-CoA. 3-Hydroxypimeloyl-CoA + NAD+ <=> 3-Oxopimeloyl-CoA + NADH + H+ (R05305, EC 1.1.1.35). Catalysed by 3-hydroxyacyl-CoA dehydrogenase / enoyl-CoA hydratase / 3-hydroxybutyryl-CoA epimerase: fadJ (FOB25_18625); 3-hydroxyacyl-CoA dehydrogenase / enoyl-CoA hydratase / 3-hydroxybutyryl-CoA epimerase / enoyl-CoA isomerase: fadB (FOB25_10780).
  3-Oxopimeloyl-CoA => Glutaryl-CoA. 3-Oxopimeloyl-CoA + CoA <=> Glutaryl-CoA + Acetyl-CoA (R05586, EC 2.3.1.16). Catalysed by acetyl-CoA acyltransferase: fadA, fadI.
  Crotonoyl-CoA => (S)-3-Hydroxybutanoyl-CoA. (S)-3-Hydroxybutanoyl-CoA <=> Crotonoyl-CoA + H2O (R03026, EC 4.2.1.17). Catalysed by enoyl-CoA hydratase: FOB25_01995; 3-hydroxyacyl-CoA dehydrogenase / enoyl-CoA hydratase / 3-hydroxybutyryl-CoA epimerase: fadJ; 3-hydroxyacyl-CoA dehydrogenase / enoyl-CoA hydratase / 3-hydroxybutyryl-CoA epimerase / enoyl-CoA isomerase: fadB.
  (S)-3-Hydroxybutanoyl-CoA => Acetoacetyl-CoA. (S)-3-Hydroxybutanoyl-CoA + NADP+ <=> Acetoacetyl-CoA + NADPH + H+ (R01976, EC 1.1.1.157). Catalysed by 3-hydroxybutyryl-CoA dehydrogenase: paaC (FOB25_01985), FOB25_23365.
  Acetoacetyl-CoA => Acetyl-CoA. 2 Acetyl-CoA <=> CoA + Acetoacetyl-CoA (R00238, EC 2.3.1.16, 2.3.1.9). Catalysed by acetyl-CoA C-acetyltransferase: FOB25_15945, FOB25_23370; acetyl-CoA acyltransferase: fadA, fadI.
  3-Hydroxybenzoate => 2,5-Dihydroxybenzoate. 3-Hydroxybenzoate + Oxygen + NADH + H+ <=> 2,5-Dihydroxybenzoate + NAD+ + H2O (R02589, EC 1.14.13.24). Catalysed by 3-hydroxybenzoate 6-monooxygenase: FOB25_19515.
